Organism: Grimontia marina. Proteins placed by automatic annotation (unreviewed entries).

Sub-pathway: D-glycero-alpha-D-manno-heptose 7-phosphate and D-glycero-beta-D-manno-heptose 7-phosphate from sedoheptulose 7-phosphate
Step 1 of 1: D-sedoheptulose-7-phosphate isomerase (EC 5.3.1.28). Genes: diaA (GMA8713_00517, A0A128EUQ6), gmhA (GMA8713_02460, A0A128F9S3)
  2 D-sedoheptulose 7-phosphate = D-glycero-alpha-D-manno-heptose 7-phosphate + D-glycero-beta-D-manno-heptose 7-phosphate [RHEA:27489]

Pathway: D-glycero-D-manno-heptose 7-phosphate biosynthesis (carbohydrate biosynthesis) in Grimontia marina.
